Fructose and mannose metabolism - Sulfurimonas diazotrophicus
KEGG pathway sdiz00051
Organism: Sulfurimonas diazotrophicus (Prokaryotes > Bacteria > Campylobacterota > Sulfurimonas)
Genes are placed on KEGG's reference pathway by orthology. The organism may not use every step.
Only part of this genome's gene assignments is listed here.
Class: Metabolism > Carbohydrate metabolism

## Reactions
D-Fructose 1,6-bisphosphate <=> D-Glyceraldehyde 3-phosphate. D-Fructose 1,6-bisphosphate <=> Glycerone phosphate + D-Glyceraldehyde 3-phosphate (R01068, EC 4.1.2.13). Catalysed by fructose-bisphosphate aldolase, class II: fbaA (WCY31_07240).
D-Fructose 1-phosphate <=> Glycerone phosphate + D-Glyceraldehyde (R02568, EC 4.1.2.13). Catalysed by fructose-bisphosphate aldolase, class II: fbaA.
D-Allose 6-phosphate <=> D-Allulose 6-phosphate (R09030, EC 5.3.1.6). Catalysed by ribose 5-phosphate isomerase B: rpiB (WCY31_06155).
